Organism: Tripterygium wilfordii
Source: MapMan bin assignment (PLAZA 5.0)

Genes assigned to this bin (2):
- TWI79G1514
- TWI31G0520

MapMan bin: Cell cycle organisation > organelle division > plastid division > FtsZ ring placement > assembly factor (MinE)
Identifier: 13.6.1.2.3
Parent bin: Cell cycle organisation > organelle division > plastid division > FtsZ ring placement
